Glycolysis in Xenorhabdus miraniensis

Class: Carbohydrate degradation. Proteins placed by automatic annotation (unreviewed entries).

Sub-pathway: D-glyceraldehyde 3-phosphate and glycerone phosphate from D-glucose
Step 2 of 4: glucose-6-phosphate isomerase (EC 5.3.1.9). Genes: pgi (Xmir_01829, A0A2D0JRX0)
  alpha-D-glucose 6-phosphate = beta-D-fructose 6-phosphate [RHEA:11816]
Step 3 of 4: 6-phosphofructokinase (EC 2.7.1.11). Genes: pfkA (Xmir_03445, A0A2D0JLP3)
  beta-D-fructose 6-phosphate + ATP = beta-D-fructose 1,6-bisphosphate + ADP + H(+) [RHEA:16109]
Step 4 of 4: fructose-bisphosphate aldolase (EC 4.1.2.13). Genes: Xmir_01250 (A0A2D0JTU5)
  beta-D-fructose 1,6-bisphosphate = D-glyceraldehyde 3-phosphate + dihydroxyacetone phosphate [RHEA:14729]

Sub-pathway: D-glyceraldehyde 3-phosphate from glycerone phosphate
Step 1 of 1: triose-phosphate isomerase (EC 5.3.1.1). Genes: tpiA (Xmir_03447, A0A2D0JLQ5)
  D-glyceraldehyde 3-phosphate = dihydroxyacetone phosphate [RHEA:18585]

Sub-pathway: pyruvate from D-glyceraldehyde 3-phosphate
Step 2 of 5: phosphoglycerate kinase (EC 2.7.2.3). Genes: pgk (Xmir_01249, A0A2D0JUA9)
  (2R)-3-phosphoglycerate + ATP = (2R)-3-phospho-glyceroyl phosphate + ADP [RHEA:14801]
Step 3 of 5: phosphoglycerate mutase (2,3-diphosphoglycerate-dependent) (EC 5.4.2.11); phosphoglycerate mutase (2,3-diphosphoglycerate-independent) (EC 5.4.2.12). Genes: gpmB (Xmir_03144, A0A2D0JMV1), gpmA (Xmir_02488, A0A2D0JPA1)
  (2R)-2-phosphoglycerate = (2R)-3-phosphoglycerate [RHEA:15901]
Step 4 of 5: phosphopyruvate hydratase (EC 4.2.1.11). Genes: eno (Xmir_01118, A0A2D0JTN6)
  (2R)-2-phosphoglycerate = phosphoenolpyruvate + H2O [RHEA:10164]
Step 5 of 5: pyruvate kinase (EC 2.7.1.40). Genes: Xmir_03310 (A0A2D0JM75), Xmir_01368 (A0A2D0JSY8)
  pyruvate + ATP = phosphoenolpyruvate + ADP + H(+) [RHEA:18157]
